Pathway: Flagellar assembly - Patiriisocius sp. Uisw_047
KEGG pathway patu02040
Organism: Patiriisocius sp. Uisw_047 (Prokaryotes > Bacteria > Bacteroidota > Patiriisocius)
The steps and any description are KEGG's general ones. This genome's genes are matched to them by orthology.
Only part of this genome's gene assignments is listed here.
Class: Cellular Processes > Cell motility

Genes
rpoN (ABXT71_02710): RNA polymerase sigma-54 factor [K03092]
